Riboflavin biosynthesis in Marisediminitalea aggregata

Class: Cofactor biosynthesis. Proteins placed by automatic annotation (unreviewed entries).

Sub-pathway: 2-hydroxy-3-oxobutyl phosphate from D-ribulose 5-phosphate
Step 1 of 1: 3,4-dihydroxy-2-butanone-4-phosphate synthase (EC 4.1.99.12). Genes: ribB (SAMN05216361_2499, A0A1M5L4G9)
  D-ribulose 5-phosphate = (2S)-2-hydroxy-3-oxobutyl phosphate + formate + H(+) [RHEA:18457]

Sub-pathway: 5-amino-6-(D-ribitylamino)uracil from GTP
Step 1 of 4: GTP cyclohydrolase II (EC 3.5.4.25). Genes: ribA (SAMN05216361_0524, A0A1M5ESK4)
  GTP + 4 H2O = 2,5-diamino-6-hydroxy-4-(5-phosphoribosylamino)-pyrimidine + formate + 2 phosphate + 3 H(+) [RHEA:23704]
Step 2 of 4: diaminohydroxyphosphoribosylaminopyrimidine deaminase (EC 3.5.4.26); 5-amino-6-(5-phosphoribosylamino)uracil reductase (EC 1.1.1.193). Genes: SAMN05216361_2501 (A0A1M5L2W5)
  2,5-diamino-6-hydroxy-4-(5-phosphoribosylamino)-pyrimidine + H2O + H(+) = 5-amino-6-(5-phospho-D-ribosylamino)uracil + NH4(+) [RHEA:21868]
  5-amino-6-(5-phospho-D-ribitylamino)uracil + NADP(+) = 5-amino-6-(5-phospho-D-ribosylamino)uracil + NADPH + H(+) [RHEA:17845]

Sub-pathway: riboflavin from 2-hydroxy-3-oxobutyl phosphate and 5-amino-6-(D-ribitylamino)uracil
Step 1 of 2: 6,7-dimethyl-8-ribityllumazine synthase (EC 2.5.1.78). Genes: ribH (SAMN05216361_2498, A0A1M5L2X2)
  (2S)-2-hydroxy-3-oxobutyl phosphate + 5-amino-6-(D-ribitylamino)uracil = 6,7-dimethyl-8-(1-D-ribityl)lumazine + phosphate + 2 H2O + H(+) [RHEA:26152]
